MapMan bin: Protein homeostasis > ubiquitin-proteasome system > ubiquitin-fold protein conjugation > Cullin-based ubiquitylation complexes > CUL3-BTB E3 ubiquitin ligase complexes > BTB/POZ substrate adaptor activities > substrate adaptor (BPM)
Species: Cucumis sativus L.
Database: MapMan bin assignment (PLAZA 5.0)
Identifier: 19.2.2.8.2.2.6
Parent bin: Protein homeostasis > ubiquitin-proteasome system > ubiquitin-fold protein conjugation > Cullin-based ubiquitylation complexes > CUL3-BTB E3 ubiquitin ligase complexes > BTB/POZ substrate adaptor activities

Genes assigned to this bin (3):
- CsaV3_1G041850
- CsaV3_4G011970
- CsaV3_6G005440
